# Adrenergic signaling in cardiomyocytes - Chelonoidis abingdonii (Abingdon island giant tortoise)
KEGG pathway cabi04261
Organism: Chelonoidis abingdonii (Abingdon island giant tortoise) (Eukaryotes > Animals > Reptiles > Testudines)
Genes are placed on KEGG's reference pathway by orthology. The organism may not use every step.
Class: Organismal Systems > Circulatory system

Interactions and regulation (reference wiring, genes placed by orthology):
* L-Noradrenaline activates ADRB1 and ADRB2.
* ADRB1 activates GNAS/116816696 [GNAS].
* GNAS/116816696 [GNAS] activates ADCY1 group (ADCY1, ADCY2, ADCY3, ADCY4, ADCY5, ADCY6, ADCY7, ADCY8, ADCY9).
* ADCY1 group activates RAPGEF3/RAPGEF4.
* RAPGEF3/RAPGEF4 activates MAPK12 group (MAPK12, MAPK11, MAPK14, MAPK13).
* ADRB2 activates GNAS/116816696 [GNAS] and GNAI2/GNAI3/GNAI1.
* GNAI2/GNAI3/GNAI1 activates MAPK1 and PIK3CG/PIK3R5/PIK3R6.
* PIK3CG/PIK3R5/PIK3R6 activates AKT1/AKT2/AKT3.
* L-Adrenaline activates ADRB1 and ADRB2.
* Isoproterenol activates ADRB1 and ADRB2.
* KCNK2 binds POPDC1/POPDC2/POPDC3.
* 3',5'-Cyclic AMP activates PRKACB/116817901 [PKA]/116825420 [PKA] and POPDC1/POPDC2/POPDC3.
* PRKACB/116817901 [PKA]/116825420 [PKA] activates ATP1A3 group (ATP1A3, ATP1A1, ATP1B3, ATP1B4, ATP1B1, ATP1B2, FXYD2, 116834317 [ATP1A]), SLC9A1, KCNQ1/KCNE1/116826925 [KCNQ1], ATP2B2 group (ATP2B2, ATP2B4, ATP2B1, 116833533 [ATP2B]), SLC8A1 group (SLC8A1, SLC8A2, 116824876 [SLC8A], 116838819 [SLC8A]), SCN1B/SCN4B/116836902 [SCN5A], CACNA1C group (CACNA1C, CACNA1D, CACNA1F, CACNA1S, CACNB1, CACNB2, CACNB4, CACNA2D1, CACNA2D2, CACNA2D3, CACNA2D4, CACNG1, CACNG2, CACNG3, CACNG4, CACNG5, CACNG6, 116832381 [CACNG7], 116834908 [CACNG8]), RYR2, TNNI3, PLN, PPP1R1A and CREB1 group (CREB1, ATF2, ATF4, CREB3L1, CREB3L2, CREB3L4, CREB3, CREB3L3, CREB5, ATF6B) by phosphorylation.
* TNNI3 binds TPM1 group (TPM1, TPM2, TPM3, TPM4).
* TPM1 group binds ACTC1/116825210 [ACTC1].
* ACTC1/116825210 [ACTC1] binds MYL2 group (MYL2, MYL3, MYL4, 116838311 [MYH6_7], 116838315 [MYH6_7]).
* PLN binds ATP2A1/ATP2A3/ATP2A2.
* PPP1R1A inhibits PPP1CB/PPP1CA/PPP1CC.
* PPP1CB/PPP1CA/PPP1CC activates PLN by dephosphorylation.
* PPP2CB group (PPP2CB, PPP2R1A, PPP2R2C, PPP2R2A, PPP2R2D, PPP2R2B, PPP2R3C, PPP2R3A, PPP2R3B, PPP2R5C, PPP2R5D, PPP2R5E, PPP2R5B, PPP2R5A) inhibits CACNA1C group and RYR2 by dephosphorylation.
* Calcium cation activates CALML4 group (CALML4, CALM1, CALM2, CALML6, CALM3, 116835055 [CALM], 116838844 [CALM]) and RYR2.
* CALML4 group activates CAMK2B group (CAMK2B, CAMK2A, CAMK2G, CAMK2D).
* CAMK2B group activates SCN1B/SCN4B/116836902 [SCN5A], CACNA1C group and RYR2 by phosphorylation.
* PPP1CB/PPP1CA/PPP1CC inhibits CACNA1C group and RYR2 by dephosphorylation.
* Calcium cation binds TNNC1.
* TNNC1 binds TNNT2 and TNNI3.
* TNNT2 binds TNNI3.
* TNNT2 dissociates from ACTC1/116825210 [ACTC1].
* PPP2CB group inhibits PPP1R1A by dephosphorylation.
* CREM inhibits BCL2 and CREB1 group.
* L-Noradrenaline activates ADRA1A/ADRA1B/ADRA1D.
* ADRA1A/ADRA1B/ADRA1D activates 116830805 [GNAQ].
* 116830805 [GNAQ] activates PLCB1 group (PLCB1, PLCB4, PLCB2, PLCB3).
* PLCB1 group activates Diacylglycerol and D-myo-Inositol 1,4,5-trisphosphate.
* Diacylglycerol activates PRKCA.
* PRKCA activates PPP1R1A by phosphorylation.
* PRKCA activates MAPK1.
* MAPK1 activates RPS6KA5.
* RPS6KA5 activates CREB1 group by phosphorylation.
* L-Adrenaline activates ADRA1A/ADRA1B/ADRA1D.
* AGT activates AGTR1/AGTR2.
* AGTR1/AGTR2 activates 116830805 [GNAQ].
* PPP2CB group inhibits TNNI3 by dephosphorylation.
* Calcium cation activates PRKCA.

Genes:
* FXYD2 (116822952): sodium/potassium-transporting ATPase subunit gamma (FXYD domain-containing ion transport regulator 2) [K01538]
* ATP1A3 (116819843): sodium/potassium-transporting ATPase subunit alpha-3 [K01539; EC 7.2.2.13]
* 116834317: sodium/potassium-transporting ATPase subunit alpha-2 [K01539; EC 7.2.2.13]
* ATP1A1 (116836361): sodium/potassium-transporting ATPase subunit alpha-1 [K01539; EC 7.2.2.13]
* ATP1B3 (116816441): sodium/potassium-transporting ATPase subunit beta-3 isoform X1 [K01540]
* ATP1B4 (116817193): protein ATP1B4 [K01540]
* ATP1B1 (116831169): sodium/potassium-transporting ATPase subunit beta-1 [K01540]
* ATP1B2 (116833194): sodium/potassium-transporting ATPase subunit beta-2 [K01540]
* BCL2 (116832013): apoptosis regulator Bcl-2 isoform X1 [K02161]
* CALML4 (116815736): calmodulin-like protein 4 isoform X1 [K02183]
* CALM1 (116816893): calmodulin-1 [K02183]
* CALM2 (116818183): calmodulin-2 [K02183]
* CALML6 (116824639): calmodulin-like protein 6 isoform X1 [K02183]
* 116835055: calmodulin [K02183]
* CALM3 (116835238): calmodulin-3 [K02183]
* 116838844: calmodulin-1 [K02183]
* PRKCA (116822411): protein kinase C alpha type isoform X1 [K02677; EC 2.7.11.13]
* PPP2R1A (116838268): serine/threonine-protein phosphatase 2A 65 kDa regulatory subunit A alpha isoform isoform X1 [K03456]
* ADRA1A (116833741): alpha-1A adrenergic receptor [K04135]
* ADRA1B (116833113): alpha-1B adrenergic receptor [K04136]
* ADRA1D (116816737): adrenergic receptor alpha-1D [K04137]
* ADRB1 (116821746): beta-1 adrenergic receptor [K04141]
* ADRB2 (116830490): beta-2 adrenergic receptor [K04142]
* AGTR1 (116839939): type-1 angiotensin II receptor [K04166]
* AGTR2 (116822532): type-2 angiotensin II receptor [K04167]
* 116817901: cAMP-dependent protein kinase catalytic subunit alpha-like [K04345; EC 2.7.11.11]
* 116825420: LOW QUALITY PROTEIN: cAMP-dependent protein kinase catalytic subunit alpha-like [K04345; EC 2.7.11.11]
* PRKACB (116835748): cAMP-dependent protein kinase catalytic subunit beta isoform X1 [K04345; EC 2.7.11.11]
* RAPGEF4 (116827216): rap guanine nucleotide exchange factor 4 isoform X1 [K04351]
* PPP2R2C (116831742): protein phosphatase 2, regulatory subunit B, gamma isoform X1 [K04354]
* PPP2R2A (116833686): serine/threonine-protein phosphatase 2A 55 kDa regulatory subunit B alpha isoform isoform X1 [K04354]
* PPP2R2D (116836220): serine/threonine-protein phosphatase 2A 55 kDa regulatory subunit B delta isoform isoform X1 [K04354]
* PPP2R2B (116837237): serine/threonine-protein phosphatase 2A 55 kDa regulatory subunit B beta isoform isoform X1 [K04354]
* MAPK1 (116822806): mitogen-activated protein kinase 1 [K04371; EC 2.7.11.24]
* ATF4 (116824554): cyclic AMP-dependent transcription factor ATF-4 [K04374]
* PPP2CB (116834470): serine/threonine-protein phosphatase 2A catalytic subunit beta isoform [K04382; EC 3.1.3.16]
* MAPK12 (116818466): mitogen-activated protein kinase 12 isoform X1 [K04441; EC 2.7.11.24]
* MAPK11 (116818471): mitogen-activated protein kinase 11 isoform X1 [K04441; EC 2.7.11.24]
* MAPK14 (116839140): mitogen-activated protein kinase 14 [K04441; EC 2.7.11.24]
* MAPK13 (116839153): mitogen-activated protein kinase 13 [K04441; EC 2.7.11.24]
* RPS6KA5 (116816890): ribosomal protein S6 kinase alpha-5 isoform X1 [K04445; EC 2.7.11.1]
* ATF2 (116827201): cyclic AMP-dependent transcription factor ATF-2 isoform X1 [K04450]
* AKT1 (116818117): RAC-alpha serine/threonine-protein kinase [K04456; EC 2.7.11.1]
* AKT2 (116833862): RAC-beta serine/threonine-protein kinase isoform X1 [K04456; EC 2.7.11.1]
* AKT3 (116837011): RAC-gamma serine/threonine-protein kinase isoform X1 [K04456; EC 2.7.11.1]
* CAMK2B (116815119): calcium/calmodulin-dependent protein kinase type II subunit beta isoform X1 [K04515; EC 2.7.11.17]
* CAMK2A (116819953): calcium/calmodulin-dependent protein kinase type II subunit alpha isoform X1 [K04515; EC 2.7.11.17]
* CAMK2G (116823615): calcium/calmodulin-dependent protein kinase type II subunit gamma isoform X1 [K04515; EC 2.7.11.17]
* CAMK2D (116825358): calcium/calmodulin-dependent protein kinase type II subunit delta isoform X1 [K04515; EC 2.7.11.17]
* GNAI2 (116836010): guanine nucleotide-binding protein G(i) subunit alpha-2 [K04630]
* GNAI3 (116836173): guanine nucleotide-binding protein G(i) subunit alpha [K04630]
* GNAI1 (116837565): guanine nucleotide-binding protein G(i) subunit alpha [K04630]
* 116816696: guanine nucleotide-binding protein G(s) subunit alpha [K04632]
* GNAS (116826053): guanine nucleotide-binding protein G(s) subunit alpha [K04632]
* 116830805: guanine nucleotide-binding protein G(q) subunit alpha [K04634]
* 116836902: LOW QUALITY PROTEIN: sodium channel protein type 5 subunit alpha-like [K04838]
* SCN1B (116818456): voltage-gated sodium channel type I beta [K04845]
* SCN4B (116822956): voltage-gated sodium channel type IV beta [K04848]
* CACNA1C (116834346): voltage-dependent calcium channel L type alpha-1C [K04850]
* CACNA1D (116838746): voltage-dependent calcium channel L type alpha-1D [K04851]
* CACNA1F (116823939): voltage-dependent calcium channel L type alpha-1F [K04853]
* CACNA1S (116837308): voltage-dependent L-type calcium channel subunit alpha-1S [K04857]
* CACNA2D1 (116836200): voltage-dependent calcium channel alpha-2/delta-1 [K04858]
* CACNA2D2 (116825430): voltage-dependent calcium channel alpha-2/delta-2 [K04859]
* CACNA2D3 (116833080): voltage-dependent calcium channel alpha-2/delta-3 [K04860]
* CACNA2D4 (116834558): voltage-dependent calcium channel alpha-2/delta-4 [K04861]
* CACNB1 (116831394): voltage-dependent calcium channel beta-1 [K04862]
* CACNB2 (116823185): voltage-dependent calcium channel beta-2 [K04863]
* CACNB4 (116826774): voltage-dependent calcium channel beta-4 [K04865]
* CACNG1 (116822380): voltage-dependent calcium channel gamma-1 [K04866]
* CACNG2 (116825603): voltage-dependent calcium channel gamma-2 [K04867]
* CACNG3 (116818433): voltage-dependent calcium channel gamma-3 [K04868]
* CACNG4 (116822387): voltage-dependent calcium channel gamma-4 [K04869]
* CACNG5 (116822393): voltage-dependent calcium channel gamma-5 [K04870]
* CACNG6 (116834912): voltage-dependent calcium channel gamma-6 [K04871]
* 116832381: voltage-dependent calcium channel gamma-7 [K04872]
* 116834908: voltage-dependent calcium channel gamma-8 [K04873]
* KCNE1 (116827442): potassium voltage-gated channel Isk-related subfamily E member 1 [K04894]
* KCNK2 (116823626): potassium channel subfamily K member 2 [K04913]
* KCNQ1 (116819026): potassium voltage-gated channel KQT-like subfamily member 1 [K04926]
* 116826925: potassium voltage-gated channel KQT-like subfamily member 1 [K04926]
* RYR2 (116828184): ryanodine receptor 2 [K04962]
* SLC9A1 (116837951): sodium/hydrogen exchanger 1 [K05742]
* 116824876: solute carrier family 8 (sodium/calcium exchanger) [K05849]
* SLC8A1 (116827141): sodium/calcium exchanger 1 isoform X1 [K05849]
* 116838819: solute carrier family 8 (sodium/calcium exchanger) [K05849]
* SLC8A2 (116838917): solute carrier family 8 (sodium/calcium exchanger) [K05849]
* ATP2B2 (116821211): plasma membrane calcium-transporting ATPase 2 isoform X1 [K05850; EC 7.2.2.10]
* ATP2B4 (116827918): plasma membrane calcium-transporting ATPase 4 isoform X1 [K05850; EC 7.2.2.10]
* ATP2B1 (116830754): plasma membrane calcium-transporting ATPase 1 isoform X1 [K05850; EC 7.2.2.10]
* 116833533: plasma membrane calcium-transporting ATPase 3-like [K05850; EC 7.2.2.10]
* PLN (116824906): cardiac phospholamban [K05852]
* ATP2A1 (116822352): sarcoplasmic/endoplasmic reticulum calcium ATPase 1 [K05853; EC 7.2.2.10]
* ATP2A3 (116828613): sarcoplasmic/endoplasmic reticulum calcium ATPase 3 isoform X1 [K05853; EC 7.2.2.10]
* ATP2A2 (116836721): sarcoplasmic/endoplasmic reticulum calcium ATPase 2 [K05853; EC 7.2.2.10]
* PLCB1 (116834011): 1-phosphatidylinositol 4,5-bisphosphate phosphodiesterase beta-1 isoform X1 [K05858; EC 3.1.4.11]
* PLCB4 (116836497): 1-phosphatidylinositol 4,5-bisphosphate phosphodiesterase beta-4 isoform X1 [K05858; EC 3.1.4.11]
* PLCB2 (116837811): 1-phosphatidylinositol 4,5-bisphosphate phosphodiesterase beta-2 isoform X1 [K05858; EC 3.1.4.11]
* PLCB3 (116838816): 1-phosphatidylinositol 4,5-bisphosphate phosphodiesterase beta-3 isoform X1 [K05858; EC 3.1.4.11]
* TNNC1 (116839704): troponin C, slow skeletal and cardiac muscles [K05865]
* CREB1 (116816076): cyclic AMP-responsive element-binding protein 1 [K05870]
* PPP1CB (116830629): serine/threonine-protein phosphatase PP1-beta catalytic subunit [K06269; EC 3.1.3.16]
* PPP1CA (116833423): serine/threonine-protein phosphatase PP1-alpha catalytic subunit isoform X1 [K06269; EC 3.1.3.16]
* PPP1CC (116836730): serine/threonine-protein phosphatase PP1-gamma catalytic subunit [K06269; EC 3.1.3.16]
* RAPGEF3 (116826941): Rap guanine nucleotide exchange factor 3 [K08014]
* ADCY1 (116834610): adenylate cyclase type 1 isoform X1 [K08041; EC 4.6.1.1]
* ADCY2 (116828360): adenylate cyclase type 2 isoform X1 [K08042; EC 4.6.1.1]
* ADCY3 (116830876): LOW QUALITY PROTEIN: adenylate cyclase type 3 [K08043; EC 4.6.1.1]
* ADCY4 (116839023): adenylate cyclase type 4 [K08044; EC 4.6.1.1]
* ADCY5 (116834742): adenylate cyclase type 5 isoform X1 [K08045; EC 4.6.1.1]
* ADCY6 (116827794): adenylate cyclase type 6 isoform X1 [K08046; EC 4.6.1.1]
* ADCY7 (116826976): adenylate cyclase type 7 isoform X1 [K08047; EC 4.6.1.1]
* ADCY8 (116823168): adenylate cyclase type 8 [K08048; EC 4.6.1.1]
* ADCY9 (116825535): adenylate cyclase type 9 isoform X1 [K08049; EC 4.6.1.1]
* PPP1R1A (116825298): protein phosphatase 1 regulatory subunit 1A [K08050]
* CREB5 (116820977): cyclic AMP-responsive element-binding protein 5 isoform X1 [K09047]
* CREB3L1 (116821709): cyclic AMP-responsive element-binding protein 3-like protein 1 [K09048]
* CREB3L2 (116826454): cyclic AMP-responsive element-binding protein 3-like protein 2 isoform X1 [K09048]
* CREB3L4 (116832743): cyclic AMP-responsive element-binding protein 3-like protein 4 [K09048]
* CREB3 (116836951): cyclic AMP-responsive element-binding protein 3-like [K09048]
* CREB3L3 (116840024): cyclic AMP-responsive element-binding protein 3-like protein 3 [K09048]
* ATF6B (116815179): cyclic AMP-dependent transcription factor ATF-6 beta isoform X1 [K09049]
* CREM (116833645): cAMP-responsive element modulator isoform X1 [K09052]
* TPM3 (116832729): tropomyosin alpha-3 chain isoform X1 [K09290]
* AGT (116840034): angiotensinogen [K09821]
* MYL2 (116836760): myosin regulatory light chain 2, ventricular/cardiac muscle isoform [K10351]
* TPM1 (116816311): tropomyosin alpha-1 chain isoform X1 [K10373]
* TPM2 (116836953): tropomyosin beta chain isoform X1 [K10374]
* TPM4 (116823152): tropomyosin alpha-4 chain isoform X1 [K10375]
* PPP2R3C (116814879): serine/threonine-protein phosphatase 2A regulatory subunit B'' subunit gamma isoform X1 [K11583]
* PPP2R3A (116815356): serine/threonine-protein phosphatase 2A regulatory subunit B'' [K11583]
* PPP2R3B (116830159): serine/threonine-protein phosphatase 2A regulatory subunit B'' subunit beta [K11583]
* PPP2R5C (116822683): serine/threonine-protein phosphatase 2A regulatory subunit B' [K11584]
* PPP2R5C (116823071): serine/threonine-protein phosphatase 2A 56 kDa regulatory subunit gamma isoform [K11584]
* PPP2R5D (116824867): serine/threonine-protein phosphatase 2A 56 kDa regulatory subunit delta isoform [K11584]
* PPP2R5E (116830010): serine/threonine-protein phosphatase 2A 56 kDa regulatory subunit epsilon isoform isoform X1 [K11584]
* PPP2R5B (116835144): serine/threonine-protein phosphatase 2A 56 kDa regulatory subunit beta isoform [K11584]
* PPP2R5A (116839291): serine/threonine-protein phosphatase 2A 56 kDa regulatory subunit alpha isoform [K11584]
* TNNI3 (116840096): LOW QUALITY PROTEIN: troponin I, cardiac muscle [K12044]
* TNNT2 (116831719): troponin T, cardiac muscle isoform X1 [K12045]
* ACTC1 (116821643): actin, alpha cardiac muscle 1 [K12314]
* 116825210: actin, alpha cardiac muscle [K12314]
* MYL3 (116823959): myosin light chain 3 [K12749]
* MYL4 (116831364): myosin light chain 4 [K12750]
* 116838311: myosin heavy chain 6/7 [K17751]
* 116838315: myosin heavy chain 6/7 [K17751]
* POPDC1 (116826677): blood vessel epicardial substance [K21108]
* PIK3CG (116822057): phosphatidylinositol 4,5-bisphosphate 3-kinase catalytic subunit gamma isoform isoform X1 [K21289; EC 2.7.1.153]
* PIK3R5 (116837350): phosphoinositide 3-kinase regulatory subunit 5 [K21290]
* PIK3R6 (116837351): phosphoinositide 3-kinase regulatory subunit 6 isoform X1 [K21290]
* POPDC2 (116836357): popeye domain-containing protein 2 [K26206]
* POPDC3 (116826678): popeye domain-containing protein 3 [K26207]
